Beta-alanine biosynthesis III

Organism: Daucus carota
Source: Plant Reactome R-DCA-1119297; GO: beta-alanine biosynthetic process (GO:0019483)

Inferred computationally, by protein orthology, from the curated rice pathway; names of forms and residue numbers follow that pathway's proteins.

Parent pathway: Amino acid biosynthesis

Steps, following the curated links (steps without a link are placed after those that make their inputs):

(1) Conversion of uracil to dihydrouracil
NADPH + Ura -> 5,6-Dihydrouracil + NADP+
Takes place in: plastid stroma
Catalysed by: LOC108204559, dihydropyrimidine dehydrogenase (NADP+) activity (EC 1.3.1.2)
Where:
  Ura = uracil

(2) Conversion of dihydrouracil to ureidopropionate
H2O + 5,6-Dihydrouracil -> UPROP
Takes place in: cytosol
Catalysed by: LOC108196693, dihydropyrimidinase activity (EC 3.5.2.2)
Where:
  UPROP = N-carbamoyl-beta-alaninate
Next: step 3

(3) Formation of Beta-alanine from ureidopropionate
H2O + UPROP -> NH3 + CO2 + b-Ala
Takes place in: cytosol
Catalysed by: LOC108224577, beta-ureidopropionase activity (EC 3.5.1.6)
Where:
  b-Ala = beta-alanine zwitterion

Participating genes (3): LOC108196693, LOC108204559, LOC108224577